Organism: Rattus norvegicus (translated from human by orthology)

Regulation collected from pathway and interaction resources:
1. A6J4J4 acts on [this gene product] [SPIKE; PMID 17525332]
2. Atr acts on [this gene product] [SPIKE; PMID 18077418]
3. A0A0G2JSI8 regulates transcription of [this gene product] [HTRIdb; PMID 20610535]
4. A0A8I5ZMQ8 regulates transcription of [this gene product] [PAZAR, ReMap, DoRothEA confidence B; PMID 21795385]
5. Esr2 regulates transcription of [this gene product] [PAZAR; PMID 21235772]
6. Hnf4a regulates transcription of [this gene product] [HOCOMOCO, JASPAR, PAZAR, DoRothEA confidence C; PMID 21646355]

Target: Chd5
Identifier: D3ZR50